# External stimuli response > light > UV-A/blue light > PLP-mediated photoperception

Organism: Micromonas commoda
Source: MapMan bin assignment (PLAZA 5.0)

External stimuli response > light > UV-A/blue light > PLP-mediated photoperception > photoreceptor (PLP) (1):
- MCO08G274

Identifier: 26.1.2.4
Parent bin: External stimuli response > light > UV-A/blue light
Child terms with annotated genes: External stimuli response > light > UV-A/blue light > PLP-mediated photoperception > photoreceptor (PLP) (1)
